Aromatic Compounds Degradation, B Ketoadipate pathway in Glutamicibacter arilaitensis Re117
Subsystem of EMBL GEMs Glutamicibacter arilaitensis Re117, a genome-scale metabolic model of Glutamicibacter arilaitensis Re117. It holds 8 reactions and 7 genes.
The model file names no subsystems; reactions are grouped by the subsystem or pathway that their identifiers have in BiGG, VMH, KEGG or MetaCyc, so a group may be only a fragment of its pathway.

1. 4 hydroxybenzoate NADPHoxygen oxidoreductase  3 hydroxylating, EC 1.14.13.33
   4-Hydroxybenzoate + H+ + NADPH + O2 => H2O + NADP+ + 3,4-Dihydroxybenzoate  (cytosol)
   Genes: AARI_RS02625

2. Protocatechuate 3 4 dioxygenase, EC 1.13.11.3
   O2 + 3,4-Dihydroxybenzoate => 2 H+ + Cis,cis-Butadiene-1,2,4-tricarboxylate  (cytosol)
   Genes: pcaG and pcaH

3. MUCCY kt, EC 5.5.1.2
   H+ + Cis,cis-Butadiene-1,2,4-tricarboxylate => 4-Carboxymuconolactone  (cytosol)
   Genes: AARI_RS02610

4. 4CMLCL kt, EC 4.1.1.44
   H+ + 4-Carboxymuconolactone => CO2 + 5-Oxo-4,5-dihydrofuran-2-acetate  (cytosol)

5. 3-oxoadipate enol-lactone hydrolase, EC 3.1.1.24
   H2O + 5-Oxo-4,5-dihydrofuran-2-acetate => H+ + 3-Oxoadipate  (cytosol)
   Genes: AARI_RS14230

6. 3-oxoadipate CoA-transferase, EC 2.8.3.6
   Succinyl-CoA + 3-Oxoadipate => 3-Oxoadipyl-CoA + Succinate  (cytosol)
   Genes: AARI_RS02645 and AARI_RS02650

7. Benzoate 1,2-dioxygenase, EC 1.14.12.10
   H+ + NADH + O2 + Benzoate => NAD+ + Cis-1,2-Dihydroxycyclohexa-3,5-diene-1-carboxylate  (cytosol)

8. 1,2-dihydrodihydroxybenzoate dehydrogenase, EC 1.3.1.25
   NAD+ + Cis-1,2-Dihydroxycyclohexa-3,5-diene-1-carboxylate => CO2 + NADH + Catechol  (cytosol)